UMP biosynthesis via de novo pathway in Leuconostoc fallax

Class: Pyrimidine metabolism. Proteins placed by automatic annotation (unreviewed entries).

Sub-pathway: (S)-dihydroorotate from bicarbonate
Step 1 of 3: carbamoyl-phosphate synthase (glutamine-hydrolyzing) (EC 6.3.5.5); glutaminase (EC 3.5.1.2). Genes: carA (C5L23_000512, A0A4R5N8G5), carA (C5L23_000454, A0A4V3A2E5)
  hydrogencarbonate + L-glutamine + 2 ATP + H2O = carbamoyl phosphate + L-glutamate + 2 ADP + phosphate + 2 H(+) [RHEA:18633]
  L-glutamine + H2O = L-glutamate + NH4(+) [RHEA:15889]
Step 1 of 3: carbamoyl-phosphate synthase (glutamine-hydrolyzing) (EC 6.3.5.5); carbamoyl-phosphate synthase (ammonia) (EC 6.3.4.16). Genes: carB (C5L23_000455, A0A4R5N895)
  hydrogencarbonate + L-glutamine + 2 ATP + H2O = carbamoyl phosphate + L-glutamate + 2 ADP + phosphate + 2 H(+) [RHEA:18633]
  hydrogencarbonate + NH4(+) + 2 ATP = carbamoyl phosphate + 2 ADP + phosphate + 2 H(+) [RHEA:18029]
Step 2 of 3: aspartate carbamoyltransferase (EC 2.1.3.2). Genes: pyrB (C5L23_000452, A0A4R5N8A9)
  carbamoyl phosphate + L-aspartate = N-carbamoyl-L-aspartate + phosphate + H(+) [RHEA:20013]
Step 3 of 3: dihydroorotase (EC 3.5.2.3). Genes: pyrC (C5L23_000453, A0A4R5N8G4)
  (S)-dihydroorotate + H2O = N-carbamoyl-L-aspartate + H(+) [RHEA:24296]

Sub-pathway: UMP from orotate
Step 1 of 2: orotate phosphoribosyltransferase (EC 2.4.2.10). Genes: pyrE (C5L23_000457, A0A4R5N8L7)
  orotidine 5'-phosphate + diphosphate = orotate + 5-phospho-alpha-D-ribose 1-diphosphate [RHEA:10380]
Step 2 of 2: orotidine-5'-phosphate decarboxylase (EC 4.1.1.23). Genes: pyrF (C5L23_000456, A0A4R5N934)
  orotidine 5'-phosphate + H(+) = UMP + CO2 [RHEA:11596]

Not placed at a step:
Member: dihydroorotate oxidase (fumarate) (EC 1.3.98.1). Genes: C5L23_000531 (A0A4R5N8I8)
  (S)-dihydroorotate + fumarate = orotate + succinate [RHEA:30059]
